One subsystem of Brevinema_sp__MAG_01__testmultiplegenomes_RAST_fbamodel_SEED_model (TheMEMOLab/SalmonMicrobialGenomeAtlas_SMGA), a genome-scale metabolic model of Brevinema sp.: 18 reactions and 1 gene.
The model file names no subsystems; reactions are grouped by the subsystem or pathway that their identifiers have in BiGG, VMH, KEGG or MetaCyc, so a group may be only a fragment of its pathway.

reaction | equation | compartment | EC | gene rule | PMID
phosphoenolpyruvate D arabinose 5 phosphate C 1 carboxyvinyltransferase phosphate hydrolysing 2 carboxy 2 oxoethyl forming | Phosphoenolpyruvate + H2O + D-Arabinose5-phosphate → Phosphate + 3-Deoxy-D-manno-octulosonate8-phosphate | cytosol_0 | 2.5.1.55, 4.1.2.16 | unknown gene | -
3-Deoxy-D-manno-octulosonate-8-phosphate 8-phosphohydrolase | H2O + 3-Deoxy-D-manno-octulosonate8-phosphate → Phosphate + KDO | cytosol_0 | 3.1.3.45 | Brevinema_sp._MAG_01__testmultiplegenomes.RAST.CDS.677 | -
CTP:3-deoxy-D-manno-octulosonate cytidylyltransferase | KDO + CTP → PPi + CMP-KDO + H+ | cytosol_0 | 2.7.7.38 | unknown gene | -
CMP 3 deoxy D manno oct 2 ulosonate KDO lipid IVA 3 deoxy D manno oct 2 ulosonate transferase | CMP-KDO + KDO-lipid IV(A) → H+ + kdo2-lipid iva + CMP | cytosol_0 | 2.4.99.13 | unknown gene | -
Endotoxin Synthesis (lauroyl transferase) | kdo2-lipid iva + Dodecanoyl-ACP → ACP + Lauroyl-KDO2-lipid IV(A) | cytosol_0 | 2.3.1.-, 2.3.1.241 | unknown gene | -
Endotoxin Synthesis (myristoyl transferase) | Myristoyl-ACP + Lauroyl-KDO2-lipid IV(A) → ACP + kdo2-lipid a | cytosol_0 | 2.3.1.- | unknown gene | -
CMP 3 deoxy D manno oct 2 ulosonate lipid IVA 3 deoxy D manno oct 2 ulosonate transferase | Lipid IV(A) + CMP-KDO → KDO-lipid IV(A) + CMP + H+ | cytosol_0 | 2.4.99.12 | unknown gene | -
D glycero beta D manno heptose 7 phosphate aldose ketose isomerase | Sedoheptulose7-phosphate → D-Glycero-D-manno-heptose7-phosphate | cytosol_0 | 5.3.1.28 | unknown gene | -
ATP D glycero beta D manno heptose 7 phosphate 1 phosphotransferase | D-Glycero-D-manno-heptose7-phosphate + ATP → D-Glycero-D-manno-heptose1-7-bisphosphate + ADP + H+ | cytosol_0 | 2.7.1.167 | unknown gene | -
D glycero beta D manno heptose 1 7 bisphosphate 7 phosphohydrolase | D-Glycero-D-manno-heptose1-7-bisphosphate + H2O → D-Glycero-D-manno-heptose1-phosphate + Phosphate | cytosol_0 | 3.1.3.82 | unknown gene | -
ATP D glycero beta D manno heptose 1 phosphate adenylyltransferase | D-Glycero-D-manno-heptose1-phosphate + ATP → ADP-D-glycero-D-manno-heptose + PPi | cytosol_0 | 2.7.7.70 | unknown gene | -
ADP-D-glycero-D-manno-heptose 6-epimerase | ADP-D-glycero-D-manno-heptose → ADP-L-glycero-D-manno-heptose | cytosol_0 | 5.1.3.20 | unknown gene | -
3 Hydroxytetradecanoly acyl carrier protein UDP N acetyl glucosamine 3 O 3 hydroxytetradecanoyltransferase | H+ + HMA + UDP-N-acetylglucosamine → UDP-3-O-(beta-hydroxymyristoyl)-N-acetylglucosamine + ACP | cytosol_0 | 2.3.1.129 | unknown gene | -
UDP 3 O 3R 3 hydroxymyristoyl N acetylglucosamine amidohydrolase | H2O + UDP-3-O-(beta-hydroxymyristoyl)-N-acetylglucosamine → UDP-3-O-(beta-hydroxymyristoyl)-D-glucosamine + Acetate | cytosol_0 | 3.5.1.108 | unknown gene | -
3R 3 hydroxymyristoyl acyl carrier protein UDP 3 O 3R 3 hydroxymyristoyl alpha D glucosamine N acetyltransferase | UDP-3-O-(beta-hydroxymyristoyl)-D-glucosamine + HMA → ACP + UDP-2,3-bis(3-hydroxytetradecanoyl)glucosamine | cytosol_0 | 2.3.1.191 | unknown gene | -
UDP 2 3 bis3R 3 hydroxymyristoyl alpha D glucosamine 2 3 bis3R 3 hydroxymyristoyl beta D glucosaminyl 1 phosphate phosphohydrolase | UDP-2,3-bis(3-hydroxytetradecanoyl)glucosamine + H2O → UMP + 2 H+ + Lipid X | cytosol_0 | 3.6.1.54 | unknown gene | -
UDP 2 3 bis3 hydroxytetradecanoylglucosamine 2 3 bis 3 hydroxytetradecanoyl alpha D glucosaminyl 1 phosphate 2 3 bis3 hydroxytetradecanoyl glucosaminyltransferase | Lipid X + UDP-2,3-bis(3-hydroxytetradecanoyl)glucosamine → UDP + Lipid A disaccharide | cytosol_0 | 2.4.1.182 | unknown gene | -
ATP 2 3 2 3 tetrakis3 hydroxytetradecanoyl D glucosaminyl beta D 1 6 glucosaminyl alpha phosphate 4 O phosphotransferase | ATP + Lipid A disaccharide → Lipid IV(A) + ADP + H+ | cytosol_0 | 2.7.1.130 | unknown gene | -

Subsystem: Lipopolysaccharide biosynthesis